Lipopolysaccharide biosynthesis in Pseudidiomarina aestuarii

Class: Bacterial outer membrane biogenesis. Proteins placed by automatic annotation (unreviewed entries).

Member: 3-deoxy-8-phosphooctulonate synthase (EC 2.5.1.55). Genes: kdsA (CWE22_04075, A0A7Z6ZVT7)
  D-arabinose 5-phosphate + phosphoenolpyruvate + H2O = 3-deoxy-alpha-D-manno-2-octulosonate-8-phosphate + phosphate [RHEA:14053]
Member: Kdo2-lipid IVA acyltransferase (EC 2.3.1.241). Genes: lpxL (CWE22_00210, A0A7Z6ZVQ2)
  an alpha-Kdo-(2->4)-alpha-Kdo-(2->6)-lipid IVA + a fatty acyl-[ACP] = an alpha-Kdo-(2->4)-alpha-Kdo-(2->6)-(acyl)-lipid IVA + holo-[ACP] [RHEA:69396]
